Membrane bioenergetics in Mycobacterium noviomagense DSM 45145
Subsystem of EMBL GEMs Mycobacterium noviomagense DSM 45145, a genome-scale metabolic model of Mycobacterium noviomagense DSM 45145. It holds 3 reactions and 2 genes.
The model file names no subsystems; reactions are grouped by the subsystem or pathway that their identifiers have in BiGG, VMH, KEGG or MetaCyc, so a group may be only a fragment of its pathway.

1. FMN reductase  NADPH dependent (FMNRy)
   FMN + H+ + Nicotinamide adenine dinucleotide phosphate - reduced => Nicotinamide adenine dinucleotide phosphate + Flavin mononucleotide reduced  (cytosol)

2. Menauinol oxidase  72 protons (CYTB_B3)
   4 H+ [cytosol] + 0.5 O2 [cytosol] + Menaquinol 7 [cytosol] => H2O [cytosol] + 4 H+ [extracellular space] + Menaquinone 7 [cytosol]

3. NADH dehydrogenase  Menaquinone 7  no proton (NADH4)
   H+ + Nicotinamide adenine dinucleotide - reduced + Menaquinone 7 => Nicotinamide adenine dinucleotide + Menaquinol 7  (cytosol)
   Genes: WP_083088539.1 or WP_083089230.1